Chorismate biosynthesis in Gossypium schwendimanii

Class: Metabolic intermediate biosynthesis. Proteins placed by automatic annotation (unreviewed entries).

Sub-pathway: chorismate from D-erythrose 4-phosphate and phosphoenolpyruvate
Step 1 of 7: 3-deoxy-7-phosphoheptulonate synthase (EC 2.5.1.54). Genes: Goshw_015286 (A0A7J9LG44), Goshw_024665 (A0A7J9M6S3), Goshw_011442 (A0A7J9MSI4)
  D-erythrose 4-phosphate + phosphoenolpyruvate + H2O = 7-phospho-2-dehydro-3-deoxy-D-arabino-heptonate + phosphate [RHEA:14717]
Step 6 of 7: 3-phosphoshikimate 1-carboxyvinyltransferase (EC 2.5.1.19). Genes: Goshw_005559 (A0A7J9KK94), Goshw_010972 (A0A7J9LV97)
  3-phosphoshikimate + phosphoenolpyruvate = 5-O-(1-carboxyvinyl)-3-phosphoshikimate + phosphate [RHEA:21256]
Step 7 of 7: chorismate synthase (EC 4.2.3.5). Genes: Goshw_024563 (A0A7J9M739), Goshw_024066 (A0A7J9MJN8)
  5-O-(1-carboxyvinyl)-3-phosphoshikimate = chorismate + phosphate [RHEA:21020]

Not placed at a step:
Other members. Genes: Goshw_014083 (A0A7J9LNI7), Goshw_024563 (A0A7J9M772), Goshw_012892 (A0A7J9MH57), Goshw_008741 (A0A7J9NAH1)
